Protein glycosylation in Kineococcus rhizosphaerae

Class: Protein modification. Proteins placed by automatic annotation (unreviewed entries).

Other members. Genes: CLV37_109116 (A0A2T0R0V4)
